One subsystem of EMBL GEMs Paraburkholderia kururiensis subsp thiooxydans NBRC 107107, a genome-scale metabolic model of Paraburkholderia kururiensis subsp thiooxydans NBRC 107107: 9 reactions and 17 genes.
The model file names no subsystems; reactions are grouped by the subsystem or pathway that their identifiers have in BiGG, VMH, KEGG or MetaCyc, so a group may be only a fragment of its pathway.

1. Alanine racemase, EC 5.1.1.1
   L-Alanine <=> D-Alanine  (cytosol)
   Genes: WP_042300945.1

2. D-Amino acid dehydrogenase, EC 1.4.99.1
   D-Alanine + FAD + H2O => FADH2 + Ammonium + Pyruvate  (cytosol)
   Genes: WP_042299918.1 or WP_042300278.1

3. L-alanine transaminase, EC 2.6.1.2
   2-Oxoglutarate + L-Alanine <=> L-Glutamate + Pyruvate  (cytosol)
   Genes: WP_042299072.1 or WP_042299165.1 or WP_042300107.1 or WP_042303428.1

4. Aspartate transaminase, EC 2.6.1.1
   2-Oxoglutarate + L-Aspartate <=> L-Glutamate + Oxaloacetate  (cytosol)
   Genes: WP_042300107.1 or WP_042301847.1 or WP_042301941.1 or WP_042303106.1 or WP_042303233.1 or WP_042303428.1

5. E L-alanine-alpha-keto acid aminotransferase, EC 2.6.1.12
   L-Alanine + Oxaloacetate <=> L-Aspartate + Pyruvate  (cytosol)
   Genes: WP_042299746.1

6. L-aspartate oxidase, EC 1.4.3.2
   L-Aspartate + H2O + O2 => Hydrogen peroxide + Ammonium + Oxaloacetate  (cytosol)
   Genes: WP_042300147.1 or WP_052382339.1

7. Aspartate semialdehyde dehydrogenase  irreversible, EC 1.2.1.11
   4-Phospho-L-aspartate + H+ + NADPH => L-Aspartate 4-semialdehyde + NADP+ + Phosphate  (cytosol)
   Genes: WP_042302819.1

8. L-asparaginase, EC 3.5.1.38
   L-Asparagine + H2O => L-Aspartate + Ammonium  (cytosol)
   Genes: WP_042298912.1 or WP_042300296.1

9. L-asparaginase, EC 3.5.1.38
   L-Asparagine + H2O => L-Aspartate + Ammonium  (periplasm)
   Genes: WP_042298912.1

Subsystem: Alanine and Aspartate Metabolism